L-tryptophan degradation via pyruvate pathway in Glaesserella australis

Class: Amino-acid degradation. Proteins placed by automatic annotation (unreviewed entries).

Sub-pathway: indole and pyruvate from L-tryptophan
Step 1 of 1: tryptophanase (EC 4.1.99.1). Genes: tnaA (C5N92_00085, A0A328C454)
  L-tryptophan + H2O = indole + pyruvate + NH4(+) [RHEA:19553]
